Organism: Solanum lycopersicum
Source: MapMan bin assignment (MapMan store resource 539)

Genes assigned to this bin (1):
- LOC101257297 (DNA polymerase eta)

MapMan bin: DNA damage response > DNA repair polymerase activities > DNA polymerase eta (POLH)
Identifier: 14.2.1
Parent bin: DNA damage response > DNA repair polymerase activities
